One subsystem of EMBL GEMs Photobacterium kishitanii ATCC BAA 1194, a genome-scale metabolic model of Photobacterium kishitanii ATCC BAA 1194: 3 reactions and 2 genes.
The model file names no subsystems; reactions are grouped by the subsystem or pathway that their identifiers have in BiGG, VMH, KEGG or MetaCyc, so a group may be only a fragment of its pathway.

reaction | equation | compartment | EC | gene rule | PMID
Beta-fructofuranosidase | H2O + Alpha,alpha'-Trehalose 6-phosphate => D-Fructose + D-Glucose 6-phosphate | cytosol | - | WP_045041708.1 | -
Maltose 6  phosphate glucosidase | H2O + Maltose 6'-phosphate => D-Glucose 6-phosphate + D-Glucose | cytosol | 3.2.1.122 | WP_045041708.1 | -
Alpha glucosidase | H2O + Maltose => 2 D-Glucose | cytosol | 3.2.1.20 | WP_045044638.1 | -

Subsystem: Starch and sucrose metabolism